Organism: Agromyces atrinae. Proteins placed by automatic annotation (unreviewed entries).

Sub-pathway: (S)-dihydroorotate from bicarbonate
Step 1 of 3: carbamoyl-phosphate synthase (glutamine-hydrolyzing) (EC 6.3.5.5); glutaminase (EC 3.5.1.2). Genes: carA (ESP50_09430, A0A4V1R2B8)
  hydrogencarbonate + L-glutamine + 2 ATP + H2O = carbamoyl phosphate + L-glutamate + 2 ADP + phosphate + 2 H(+) [RHEA:18633]
  L-glutamine + H2O = L-glutamate + NH4(+) [RHEA:15889]
Step 1 of 3: carbamoyl-phosphate synthase (glutamine-hydrolyzing) (EC 6.3.5.5); carbamoyl-phosphate synthase (ammonia) (EC 6.3.4.16). Genes: carB (ESP50_09425, A0A4Q2M3M9)
  hydrogencarbonate + L-glutamine + 2 ATP + H2O = carbamoyl phosphate + L-glutamate + 2 ADP + phosphate + 2 H(+) [RHEA:18633]
  hydrogencarbonate + NH4(+) + 2 ATP = carbamoyl phosphate + 2 ADP + phosphate + 2 H(+) [RHEA:18029]
Step 2 of 3: aspartate carbamoyltransferase (EC 2.1.3.2). Genes: pyrB (ESP50_09445, A0A4Q2M9Y0)
  carbamoyl phosphate + L-aspartate = N-carbamoyl-L-aspartate + phosphate + H(+) [RHEA:20013]
Step 3 of 3: dihydroorotase (EC 3.5.2.3). Genes: pyrC (ESP50_09440, A0A4Q2M468)
  (S)-dihydroorotate + H2O = N-carbamoyl-L-aspartate + H(+) [RHEA:24296]

Sub-pathway: orotate from (S)-dihydroorotate (quinone route)
Step 1 of 1: dihydroorotate dehydrogenase (quinone) (EC 1.3.5.2). Genes: pyrD (ESP50_11095, A0A4Q2M7Y9)
  (S)-dihydroorotate + a quinone = orotate + a quinol [RHEA:30187]

Sub-pathway: UMP from orotate
Step 1 of 2: orotate phosphoribosyltransferase (EC 2.4.2.10). Genes: pyrE (ESP50_00480, A0A4Q2ME41)
  orotidine 5'-phosphate + diphosphate = orotate + 5-phospho-alpha-D-ribose 1-diphosphate [RHEA:10380]
Step 2 of 2: orotidine-5'-phosphate decarboxylase (EC 4.1.1.23). Genes: pyrF (ESP50_09420, A0A4Q2M3M7)
  orotidine 5'-phosphate + H(+) = UMP + CO2 [RHEA:11596]

Pathway: UMP biosynthesis via de novo pathway (pyrimidine metabolism) in Agromyces atrinae.
